Organism: Mus musculus (translated from human by orthology)
Evidence: text mining, prediction, high-throughput screens or automatic expansion of pathway diagrams; not curated as such by hand

Text-mined or predicted regulation:
1. Transcription factors without a cited paper, each regulates transcription of [this gene product]: Bhlhe22, Bmal1, Eomes, Foxa2, Hoxa9, Klf3, Ncoa3, Nme2, Pou4f2, Six2, Smad4, Sox11 [ReMap, DoRothEA confidence D]; Cebpa, Ctcf, Egr1, Foxa1, Gata3, Prdm14, Stat1, Tp53 [PAZAR, DoRothEA confidence D]; Gata2 [HOCOMOCO, PAZAR, DoRothEA confidence C]; Hnf4a [JASPAR, PAZAR, DoRothEA confidence C]; Otx2 [JASPAR, ReMap, DoRothEA confidence C]

Target: Adamts18
Identifier: Q4VC17
Protein name: A disintegrin and metalloproteinase with thrombospondin motifs 18